Glyoxylate and dicarboxylate metabolism in Methanospirillum hungatei JF-1
Subsystem of KBase model GCF_000013445.1, a genome-scale metabolic model of Methanospirillum hungatei JF-1. It holds 5 reactions and 5 genes.
The model file names no subsystems; reactions are grouped by the subsystem or pathway that their identifiers have in BiGG, VMH, KEGG or MetaCyc, so a group may be only a fragment of its pathway.

- Tartrate → H2O + Oxaloacetate in the cytosol. (R,R)-tartrate hydro-lyase (oxaloacetate-forming) (EC 4.2.1.32), encoded by MHUN_RS00485 or MHUN_RS00480.
- 2 H2O2 ⇌ 2 H2O + O2 in the cytosol. hydrogen-peroxide:hydrogen-peroxide oxidoreductase (EC 1.11.1.21, 1.11.1.6), encoded by katG.
- NAD + Formate → NADH + CO2 in the cytosol. Formate:NAD+ oxidoreductase (EC 1.17.1.9, 1.2.1.2), encoded by fdhD and MHUN_RS11545 and fdhD.
- CO2 + Glycolaldehyde → H+ + Hydroxypyruvate in the cytosol. hydroxypyruvate carboxy-lyase (glycolaldehyde-forming) (EC 4.1.1.40), no gene assigned.
- NADH + CO2 + NH3 + 5-10-Methylenetetrahydrofolate → NAD + Glycine + Tetrahydrofolate in the cytosol. glycine synthase (EC 1.4.4.2, 1.8.1.4, 2.1.2.10), no gene assigned.